One subsystem of EMBL GEMs Paenibacillus borealis DSM 13188, a genome-scale metabolic model of Paenibacillus borealis DSM 13188: 11 reactions and 6 genes.
The model file names no subsystems; reactions are grouped by the subsystem or pathway that their identifiers have in BiGG, VMH, KEGG or MetaCyc, so a group may be only a fragment of its pathway.

1. Murein D,D-carboxypeptidase (murein5p3p) (periplasm), EC 3.4.16.4
   H2O + Two linked disacharide pentapeptide and tripeptide murein units (uncrosslinked, middle of chain) -> D-Alanine + Two linked disacharide tetrapeptide and tripeptide murein units (uncrosslinked, middle of chain)  (periplasm)
   Genes: WP_042215609.1 or WP_042218734.1

2. Murein polymerizing transglycosylase
   2 Undecaprenyl-diphospho-N-acetylmuramoyl-(N-acetylglucosamine)-L-ala-D-glu-meso-2,6-diaminopimeloyl-D-ala-D-ala [cytosol] -> 2 H+ [cytosol] + 2 Undecaprenyl diphosphate [cytosol] + Two linked disacharide pentapeptide murein units (uncrosslinked, middle of chain) [periplasm]
   Genes: WP_042209979.1 or WP_042216718.1 or WP_042217948.1

3. Murein crosslinking transpeptidase 1A:(A2pm->D-ala) (periplasm)
   Two linked disacharide pentapeptide murein units (uncrosslinked, middle of chain) -> D-Alanine + Two disacharide linked murein units, pentapeptide crosslinked tetrapeptide (A2pm->D-ala) (middle of chain)  (periplasm)
   Genes: WP_042217321.1 or WP_042217948.1

4. Murein D,D-carboxypeptidase (murein5px4p) (periplasm), EC 3.4.16.4
   H2O + Two disacharide linked murein units, pentapeptide crosslinked tetrapeptide (A2pm->D-ala) (middle of chain) -> D-Alanine + Two disacharide linked murein units, tetrapeptide corsslinked tetrapeptide (A2pm->D-ala) (middle of chain)  (periplasm)
   Genes: WP_042215609.1 or WP_042218734.1

5. Murein crosslinking transpeptidase 1B:(A2pm->A2pm) (periplasm)
   Two linked disacharide pentapeptide murein units (uncrosslinked, middle of chain) -> D-Alanyl-D-alanine + Two disacharide linked murein units, pentapeptide corsslinked tripeptide (A2pm->A2pm) (middle of chain)  (periplasm)
   Genes: WP_042217321.1 or WP_042217948.1

6. Murein L,D-carboxypeptidase (murein5px3p) (periplasm), EC 3.4.17.13
   H2O + Two disacharide linked murein units, pentapeptide corsslinked tripeptide (A2pm->A2pm) (middle of chain) -> D-Alanyl-D-alanine + Two disacharide linked murein units, tripeptide crosslinked tripeptide (A2pm->A2pm) (middle of chain)  (periplasm)

7. Murein D,D-carboxypeptidase (murein5p5p) (periplasm), EC 3.4.16.4
   H2O + Two linked disacharide pentapeptide murein units (uncrosslinked, middle of chain) -> D-Alanine + Two linked disacharide pentapeptide and tetrapeptide murein units (uncrosslinked, middle of chain)  (periplasm)
   Genes: WP_042215609.1 or WP_042218734.1

8. Murein D,D-carboxypeptidase (murein5p4p) (periplasm), EC 3.4.16.4
   H2O + Two linked disacharide pentapeptide and tetrapeptide murein units (uncrosslinked, middle of chain) -> D-Alanine + Two linked disacharide tetrapeptide murein units (uncrosslinked, middle of chain)  (periplasm)
   Genes: WP_042215609.1 or WP_042218734.1

9. Murein polymerizing transglycosylase 2 (three linked units)
   Undecaprenyl-diphospho-N-acetylmuramoyl-(N-acetylglucosamine)-L-ala-D-glu-meso-2,6-diaminopimeloyl-D-ala-D-ala [cytosol] + Two linked disacharide pentapeptide murein units (uncrosslinked, middle of chain) [periplasm] -> H+ [cytosol] + Undecaprenyl diphosphate [cytosol] + Three linked disacharide pentapeptide murein units (uncrosslinked, middle of chain) [periplasm]
   Genes: WP_042217948.1

10. Murein crosslinking transpeptidase 1A:(A2pm->D-ala) (periplasm)
   Three linked disacharide pentapeptide murein units (uncrosslinked, middle of chain) -> 2 D-Alanine + Three disacharide linked murein units (pentapeptide crosslinked tetrapeptide (A2pm->D-ala) tetrapeptide corsslinked tetrapeptide (A2pm->D-ala)) (middle of chain)  (periplasm)
   Genes: WP_042217321.1 or WP_042217948.1

11. Murein D,D-carboxypeptidase (murein5px4px4p) (periplasm), EC 3.4.16.4
   H2O + Three disacharide linked murein units (pentapeptide crosslinked tetrapeptide (A2pm->D-ala) tetrapeptide corsslinked tetrapeptide (A2pm->D-ala)) (middle of chain) -> D-Alanine + Three disacharide linked murein units (tetrapeptide crosslinked tetrapeptide (A2pm->D-ala) & tetrapeptide corsslinked tetrapeptide (A2pm->D-ala)) (middle of chain)  (periplasm)
   Genes: WP_042215609.1 or WP_042218734.1

Subsystem: Murein Biosynthesis